Organism: Lacicoccus qingdaonensis. Proteins placed by automatic annotation (unreviewed entries).

Sub-pathway: (R)-pantoate from 3-methyl-2-oxobutanoate
Step 1 of 2: 3-methyl-2-oxobutanoate hydroxymethyltransferase (EC 2.1.2.11). Genes: panB (SAMN05216216_101222, A0A1G9AF25)
  (6R)-5,10-methylene-5,6,7,8-tetrahydrofolate + 3-methyl-2-oxobutanoate + H2O = 2-dehydropantoate + (6S)-5,6,7,8-tetrahydrofolate [RHEA:11824]

Sub-pathway: beta-alanine from L-aspartate
Step 1 of 1: aspartate 1-decarboxylase (EC 4.1.1.11). Genes: panD (SAMN05216216_101224, A0A1G9AF87), panD (SAMN05216216_10934, A0A1G9EKS5)
  L-aspartate + H(+) = beta-alanine + CO2 [RHEA:19497]

Sub-pathway: (R)-pantothenate from (R)-pantoate and beta-alanine
Step 1 of 1: pantoate--beta-alanine ligase (AMP-forming) (EC 6.3.2.1). Genes: panC (SAMN05216216_101223, A0A1G9ADJ2)
  (R)-pantoate + beta-alanine + ATP = (R)-pantothenate + AMP + diphosphate + H(+) [RHEA:10912]

Pathway: (R)-pantothenate biosynthesis (cofactor biosynthesis) in Lacicoccus qingdaonensis.
